A KEGG organism pathway
Organism: Flavobacterium azooxidireducens (Prokaryotes > Bacteria > Bacteroidota > Flavobacterium)
Projected from a reference pathway through KEGG orthologs, so not all of it need apply to this organism.

## Genes
  M0M57_15615: anthranilate synthase component I family protein [K01657; EC 4.1.3.27]
  M0M57_15620: aminodeoxychorismate/anthranilate synthase component II [K01658; EC 4.1.3.27]
  M0M57_12620: long-chain fatty acid--CoA ligase [K01897; EC 6.2.1.3]
  ribD (M0M57_16675): bifunctional diaminohydroxyphosphoribosylaminopyrimidine deaminase/5-amino-6-(5-phosphoribosylamino)uracil reductase RibD [K11752; EC 3.5.4.26, 1.1.1.193]
  M0M57_01435: ABC transporter permease [K02033]
  M0M57_07355: ABC transporter ATP-binding protein [K02031]
  yidC (M0M57_12585): membrane protein insertase YidC [K03217]
  secDF (M0M57_13120): protein translocase subunit SecDF [K12257]
  secE (M0M57_02360): preprotein translocase subunit SecE [K03073]
  secG (M0M57_03385): preprotein translocase subunit SecG [K03075]
  secY (M0M57_09985): preprotein translocase subunit SecY [K03076]
  yajC (M0M57_16200): preprotein translocase subunit YajC [K03210]
  secA (M0M57_01755): preprotein translocase subunit SecA [K03070; EC 7.4.2.8]
  ftsY (M0M57_01655): signal recognition particle-docking protein FtsY [K03110]
  ffh (M0M57_10760): signal recognition particle protein [K03106; EC 3.6.5.4]

This pathway is Quorum sensing - Flavobacterium azooxidireducens.
KEGG pathway faz02024
Class: Cellular Processes > Cellular community - prokaryotes
